A KEGG organism pathway
Organism: Gottfriedia acidiceleris (Prokaryotes > Bacteria > Bacilli > Gottfriedia)
Projected from a reference pathway through KEGG orthologs, so not all of it need apply to this organism.

## Reaction sequence 1
Step 1: L-Aspartate => 4-Phospho-L-aspartate. ATP + L-Aspartate <=> ADP + 4-Phospho-L-aspartate (R00480, EC 2.7.2.4). Catalysed by aspartate kinase: MY490_04935, MY490_07645, dapG (MY490_14425).
Step 2: 4-Phospho-L-aspartate => L-Aspartate 4-semialdehyde. L-Aspartate 4-semialdehyde + Orthophosphate + NADP+ <=> 4-Phospho-L-aspartate + NADPH + H+ (R02291, EC 1.2.1.11). Catalysed by aspartate-semialdehyde dehydrogenase: asd (MY490_14430).
Step 3: L-Aspartate 4-semialdehyde => (2S,4S)-4-Hydroxy-2,3,4,5-tetrahydrodipicolinate. L-Aspartate 4-semialdehyde + Pyruvate <=> (2S,4S)-4-Hydroxy-2,3,4,5-tetrahydrodipicolinate + H2O (R10147, EC 4.3.3.7). Catalysed by 4-hydroxy-tetrahydrodipicolinate synthase: dapA (MY490_14420).
Step 4: (2S,4S)-4-Hydroxy-2,3,4,5-tetrahydrodipicolinate => 2,3,4,5-Tetrahydrodipicolinate. 2,3,4,5-Tetrahydrodipicolinate + NAD+ + H2O <=> (2S,4S)-4-Hydroxy-2,3,4,5-tetrahydrodipicolinate + NADH + H+ (R04198, EC 1.17.1.8). Catalysed by 4-hydroxy-tetrahydrodipicolinate reductase: dapB (MY490_09160). Alternatively: 2,3,4,5-Tetrahydrodipicolinate + NADP+ + H2O <=> (2S,4S)-4-Hydroxy-2,3,4,5-tetrahydrodipicolinate + NADPH + H+ (R04199, EC 1.17.1.8). Catalysed by 4-hydroxy-tetrahydrodipicolinate reductase: dapB.
Step 5: 2,3,4,5-Tetrahydrodipicolinate => N-Acetyl-L-2-amino-6-oxopimelate. 2,3,4,5-Tetrahydrodipicolinate + Acetyl-CoA + H2O <=> N-Acetyl-L-2-amino-6-oxopimelate + CoA (R04364, EC 2.3.1.89). Catalysed by tetrahydrodipicolinate N-acetyltransferase: dapD (MY490_15555).
Step 6: N-Acetyl-L-2-amino-6-oxopimelate => N6-Acetyl-LL-2,6-diaminoheptanedioate. N6-Acetyl-LL-2,6-diaminoheptanedioate + 2-Oxoglutarate <=> N-Acetyl-L-2-amino-6-oxopimelate + L-Glutamate (R04467, EC 2.6.1.-). Catalysed by aminotransferase: MY490_15640.
Step 7: N6-Acetyl-LL-2,6-diaminoheptanedioate <=> LL-2,6-Diaminoheptanedioate. N6-Acetyl-LL-2,6-diaminoheptanedioate + H2O <=> Acetate + LL-2,6-Diaminoheptanedioate (R02733, EC 3.5.1.47). Catalysed by N-acetyldiaminopimelate deacetylase: MY490_15550.
Step 8: LL-2,6-Diaminoheptanedioate <=> meso-2,6-Diaminoheptanedioate (R02735, EC 5.1.1.7). Catalysed by diaminopimelate epimerase: dapF (MY490_19350).
Step 9: meso-2,6-Diaminoheptanedioate => L-Lysine. meso-2,6-Diaminoheptanedioate <=> L-Lysine + CO2 (R00451, EC 4.1.1.20). Catalysed by diaminopimelate decarboxylase: lysA (MY490_01210).

## Reaction sequence 2 (genes listed for only part of it)
Step 1: L-Aspartate => 4-Phospho-L-aspartate. Reaction R00480 (MY490_04935, MY490_07645, dapG), as in step 1 of reaction sequence 1.
Step 2: 4-Phospho-L-aspartate => L-Aspartate 4-semialdehyde. Reaction R02291 (asd), as in step 2 of reaction sequence 1.
Step 3: L-Aspartate 4-semialdehyde => (2S,4S)-4-Hydroxy-2,3,4,5-tetrahydrodipicolinate. Reaction R10147 (dapA), as in step 3 of reaction sequence 1.
Step 4: (2S,4S)-4-Hydroxy-2,3,4,5-tetrahydrodipicolinate => 2,3,4,5-Tetrahydrodipicolinate. Reaction R04198 (dapB), as in step 4 of reaction sequence 1. Alternatively: Reaction R04199 (dapB), as in step 4 of reaction sequence 1.
Step 5: 2,3,4,5-Tetrahydrodipicolinate => N-Succinyl-2-L-amino-6-oxoheptanedioate. Reaction R04365. No gene is listed for this step.
Step 6: N-Succinyl-2-L-amino-6-oxoheptanedioate <=> N-Succinyl-LL-2,6-diaminoheptanedioate. N-Succinyl-LL-2,6-diaminoheptanedioate + 2-Oxoglutarate <=> N-Succinyl-2-L-amino-6-oxoheptanedioate + L-Glutamate (R04475, EC 2.6.1.17). Catalysed by acetylornithine/N-succinyldiaminopimelate aminotransferase: MY490_12295.
Step 7: N-Succinyl-LL-2,6-diaminoheptanedioate => LL-2,6-Diaminoheptanedioate. N-Succinyl-LL-2,6-diaminoheptanedioate + H2O <=> Succinate + LL-2,6-Diaminoheptanedioate (R02734, EC 3.5.1.18). Catalysed by succinyl-diaminopimelate desuccinylase: pepV (MY490_03785).
Step 8: LL-2,6-Diaminoheptanedioate <=> meso-2,6-Diaminoheptanedioate. Reaction R02735 (dapF), as in step 8 of reaction sequence 1.
Step 9: meso-2,6-Diaminoheptanedioate => L-Lysine. Reaction R00451 (lysA), as in step 9 of reaction sequence 1.

## Further reactions
- L-2-Aminoadipate => LysW-gamma-L-alpha-aminoadipate. L-2-Aminoadipate + alpha-Aminoadipate carrier protein LysW + ATP <=> LysW-gamma-L-alpha-aminoadipate + ADP + Orthophosphate (R09775, EC 6.3.2.43). Catalysed by [lysine-biosynthesis-protein LysW]---L-2-aminoadipate ligase: MY490_21305.
- meso-2,6-Diaminoheptanedioate => UDP-N-acetylmuramoyl-L-alanyl-gamma-D-glutamyl-meso-2,6-diaminopimelate. ATP + UDP-N-acetylmuramoyl-L-alanyl-D-glutamate + meso-2,6-Diaminoheptanedioate <=> ADP + Orthophosphate + UDP-N-acetylmuramoyl-L-alanyl-gamma-D-glutamyl-meso-2,6-diaminopimelate (R02788, EC 6.3.2.13). Catalysed by UDP-N-acetylmuramoyl-L-alanyl-D-glutamate--2,6-diaminopimelate ligase: MY490_15160.
- UDP-N-acetylmuramoyl-L-alanyl-gamma-D-glutamyl-meso-2,6-diaminopimelate => UDP-N-acetylmuramoyl-L-alanyl-D-glutamyl-6-carboxy-L-lysyl-D-alanyl-D-alanine. ATP + UDP-N-acetylmuramoyl-L-alanyl-gamma-D-glutamyl-meso-2,6-diaminopimelate + D-Alanyl-D-alanine <=> ADP + Orthophosphate + UDP-N-acetylmuramoyl-L-alanyl-D-glutamyl-6-carboxy-L-lysyl-D-alanyl-D-alanine (R04617, EC 6.3.2.10). Catalysed by UDP-N-acetylmuramoyl-tripeptide--D-alanyl-D-alanine ligase: MY490_01245.
- L-Homoserine <=> L-Aspartate 4-semialdehyde. L-Homoserine + NAD+ <=> L-Aspartate 4-semialdehyde + NADH + H+ (R01773, EC 1.1.1.3). Catalysed by homoserine dehydrogenase: MY490_12090.
- L-Homoserine <=> L-Aspartate 4-semialdehyde. L-Homoserine + NADP+ <=> L-Aspartate 4-semialdehyde + NADPH + H+ (R01775, EC 1.1.1.3). Catalysed by homoserine dehydrogenase: MY490_12090.

Name of this pathway: Lysine biosynthesis - Gottfriedia acidiceleris
KEGG pathway gaj00300
Class: Metabolism > Amino acid metabolism

## Modules complete in this genome
- Lysine biosynthesis, acetyl-DAP pathway, aspartate => lysine (M00525)
